# ECM-receptor interaction - Heterocephalus glaber (naked mole-rat)
KEGG pathway hgl04512
Organism: Heterocephalus glaber (naked mole-rat) (Eukaryotes > Animals > Mammals > Rodents)
The steps and any description are KEGG's general ones. This genome's genes are matched to them by orthology.
Class: Environmental Information Processing > Signaling molecules and interaction

The extracellular matrix (ECM) consists of a complex mixture of structural and functional macromolecules and serves an important role in tissue and organ morphogenesis and in the maintenance of cell and tissue structure and function. Specific interactions between cells and the ECM are mediated by transmembrane molecules, mainly integrins and perhaps also proteoglycans, CD36, or other cell-surface-associated components. These interactions lead to a direct or indirect control of cellular activities such as adhesion, migration, differentiation, proliferation, and apoptosis. In addition, integrins function as mechanoreceptors and provide a force-transmitting physical link between the ECM and the cytoskeleton. Integrins are a family of glycosylated, heterodimeric transmembrane adhesion receptors that consist of noncovalently bound alpha- and beta-subunits.

## Interactions and regulation (reference wiring, genes placed by orthology)
- Col1a1 group (Col1a1, Col1a2, Col2a1, Col4a3, Col4a5, Col4a4, Col4a6, Col4a1, Col4a2, Col6a1, Col6a2, Col6a6, Col6a3, Col9a3, Col9a2, Col9a1) activates the complex of Itgb1 + Itga1.
- Lamc1 group (Lamc1, Lamb1, Lama1, Lama2, Lama5, Lama3, Lama4, Lamb2, Lamb3, Lamb4, Lamc2, Lamc3) activates the complex of Itgb1 + Itga1.
- Col1a1 group activates the complex of Itga2 + Itgb1.
- Lamc1 group activates the complex of Itga2 + Itgb1.
- Fn1 activates the complex of Itga8 + Itgb1.
- Vtn activates the complex of Itga8 + Itgb1.
- Tnxb group (Tnxb, Tnr, Tnn, Tnc) activates the complex of Itga8 + Itgb1.
- The complex of Npnt + Frem1/Frem2 + Fras1 activates the complex of Itga8 + Itgb1.
- Vtn activates the complex of Itgav + Itgb3.
- Fn1 activates the complex of Itgav + Itgb3.
- Vwf activates the complex of Itgav + Itgb3.
- Spp1 activates the complex of Itgav + Itgb3.
- Ibsp activates the complex of Itgav + Itgb3.
- Dmp1 activates the complex of Itgav + Itgb3.
- Mepe activates the complex of Itgav + Itgb3.
- Col1a1 group activates Cd44.
- Cd44 is linked to Hyaluronic acid via Hyaluronic acid.
- Fn1 activates Cd44.
- Lamc1 group activates Cd44.
- Col1a1 group activates Sdc1/Sdc4.
- Fn1 activates Sdc1/Sdc4.
- Chad activates the complex of Itga2 + Itgb1.
- Lamc1 group activates the complex of Itga3 + Itgb1.
- Reln activates the complex of Itga3 + Itgb1.
- Thbs1 group (Thbs1, Thbs2, Comp, Thbs3, Thbs4) activates the complex of Itga3 + Itgb1.
- Col1a1 group activates the complex of Itga3 + Itgb1.
- Tnxb group activates the complex of Itga9 + Itgb1.
- Spp1 activates the complex of Itga9 + Itgb1.
- Col1a1 group activates the complex of Itga9 + Itgb1.
- Lamc1 group activates the complex of Itga9 + Itgb1.
- Tnxb group activates the complex of Itgav + Itgb3.
- Thbs1 group activates the complex of Itgav + Itgb3.
- Vtn activates the complex of Itga2b + Itgb3.
- Fn1 activates the complex of Itga2b + Itgb3.
- Vwf activates the complex of Itga2b + Itgb3.
- Thbs1 group activates the complex of Itga2b + Itgb3.
- Thbs1 group activates Sdc1/Sdc4.
- Tnxb group activates Sdc1/Sdc4.
- Lamc1 group activates Sv2c/Sv2a/Sv2b.
- Fn1 activates the complex of Itga3 + Itgb1.
- Fn1 activates the complex of Itga4 + Itgb1.
- Spp1 activates the complex of Itga4 + Itgb1.
- Col1a1 group activates the complex of Itga10 + Itgb1.
- Col1a1 group activates the complex of Itga11 + Itgb1.
- Fn1 activates the complex of Itgav + Itgb1.
- Vtn activates the complex of Itgav + Itgb5.
- Ibsp activates the complex of Itgav + Itgb5.
- Spp1 activates the complex of Itgav + Itgb5.
- Fn1 activates the complex of Itgb6 + Itgav.
- Thbs1 group activates Cd36.
- Vwf activates the complex of Gp9 + Gp1bb + Gp1ba + Gp5.
- Fn1 activates the complex of Itga5 + Itgb1.
- Lamc1 group activates the complex of Itga6 + Itgb1.
- Spp1 activates the complex of Itgav + Itgb1.
- Vtn activates the complex of Itgav + Itgb1.
- Dspp activates the complex of Itgav + Itgb1.
- Tnxb group activates the complex of Itgb6 + Itgav.
- Col1a1 group activates the complex of Itgb8 + Itgav.
- Fn1 activates the complex of Itgb8 + Itgav.
- Lamc1 group activates the complex of Itgb8 + Itgav.
- Dspp activates the complex of Itgb6 + Itgav.
- Lamc1 group activates Dag1.
- Agrn activates Dag1.
- Hspg2 activates Dag1.
- Thbs1 group activates Cd47.
- Lamc1 group activates the complex of Itga7 + Itgb1.
- Fn1 activates the complex of Itga4 + Itgb7.
- Vtn activates the complex of Itgb8 + Itgav.
- Lamc1 group activates the complex of Itgb4 + Itga6.
- Hmmr is linked to Hyaluronic acid via Hyaluronic acid.

## Genes
- Vwf (101696988): von Willebrand factor [K03900]
- Thbs2 (101696497): thrombospondin 2 [K04659]
- Comp (101703996): cartilage oligomeric matrix protein [K04659]
- Thbs3 (101704466): thrombospondin 3 [K04659]
- Thbs4 (101726773): thrombospondin 4 [K04659]
- Lamc1 (101720256): laminin, gamma 1 [K05635]
- Lamb1 (101700233): laminin, beta 1 [K05636]
- Lama1 (101717328): laminin, alpha 1/2 [K05637]
- Lama2 (101725515): laminin, alpha 1/2 [K05637]
- Fn1 (101718570): fibronectin 1 [K05717]
- Itgb1 (101711253): integrin subunit beta 1 [K05719]
- Col1a1 (101703193): collagen type I alpha 1 chain [K06236]
- Col1a2 (101722393): collagen type I alpha 2 chain [K06236]
- Col4a3 (101709004): collagen type IV alpha 3 chain [K06237]
- Col4a5 (101709338): collagen type IV alpha 5 chain [K06237]
- Col4a4 (101709839): collagen type IV alpha 4 chain [K06237]
- Col4a6 (101710396): collagen type IV alpha 6 chain [K06237]
- Col4a1 (101718501): collagen type IV alpha 1 chain [K06237]
- Col4a2 (101721657): collagen type IV alpha 2 chain [K06237]
- Col6a1 (101710889): collagen type VI alpha 1 chain [K06238]
- Col6a2 (101711621): collagen type VI alpha 2 chain [K06238]
- Col6a6 (101715830): collagen type VI alpha 6 chain [K06238]
- Col6a3 (101717072): collagen type VI alpha 3 chain [K06238]
- Lama5 (101708732): laminin, alpha 3/5 [K06240]
- Lama3 (101709176): laminin, alpha 3/5 [K06240]
- Lama4 (101716530): laminin, alpha 4 [K06241]
- Lamb2 (101706277): laminin, beta 2 [K06243]
- Lamb3 (101713053): laminin, beta 3 [K06244]
- Lamb4 (101699161): laminin, beta 4 [K06245]
- Lamc2 (101719910): laminin, gamma 2 [K06246]
- Lamc3 (101697108): laminin, gamma 3 [K06247]
- Chad (101705837): chondroadherin [K06248]
- Reln (101719888): reelin [K06249; EC 3.4.21.-]
- Spp1 (101726269): secreted phosphoprotein 1 [K06250]
- Vtn (101705708): vitronectin [K06251]
- Tnxb (101712839): tenascin XB [K06252]
- Tnr (101716740): tenascin R [K06252]
- Tnn (101718352): tenascin N [K06252]
- Tnc (101718559): tenascin C [K06252]
- Ibsp (101725913): integrin binding sialoprotein [K06253]
- Agrn (101724623): agrin [K06254]
- Hspg2 (101700294): heparan sulfate proteoglycan 2 [K06255]
- Cd44 (101702081): CD44 molecule (Indian blood group) [K06256]
- Sdc1 (101723528): syndecan 1 [K06257]
- Sv2c (101707001): MFS transporter, VNT family, synaptic vesicle glycoprotein 2 [K06258]
- Sv2a (101711194): MFS transporter, VNT family, synaptic vesicle glycoprotein 2 [K06258]
- Sv2b (101719148): MFS transporter, VNT family, synaptic vesicle glycoprotein 2 [K06258]
- Cd36 (101703900): CD36 molecule [K06259]
- Gp5 (101709884): glycoprotein V platelet [K06260]
- Gp1ba (101717127): glycoprotein Ib platelet alpha subunit [K06261]
- Gp1bb (101717047): glycoprotein Ib platelet beta subunit [K06262]
- Gp9 (101697287): glycoprotein IX platelet [K06263]
- Dag1 (101714190): dystroglycan 1 [K06265]
- Cd47 (101712296): CD47 molecule [K06266]
- Hmmr (101717355): hyaluronan mediated motility receptor [K06267]
- Itga2b (101714332): integrin subunit alpha 2b [K06476]
- Itga1 (101703242): integrin subunit alpha 1 [K06480]
- Itga2 (101702532): integrin subunit alpha 2 [K06481]
- Itga3 (101699399): integrin subunit alpha 3 [K06482]
- Itga4 (101709723): integrin subunit alpha 4 [K06483]
- Itga5 (101714885): integrin subunit alpha 5 [K06484]
- Itga6 (101705215): integrin subunit alpha 6 [K06485]
- Itgav (101717672): integrin subunit alpha V [K06487]
- Itgb3 (101715910): integrin subunit beta 3 [K06493]
- Itgb4 (101697313): integrin subunit beta 4 [K06525]
- Itga7 (101702836): integrin subunit alpha 7 [K06583]
- Itga8 (101724376): integrin subunit alpha 8 [K06584]
- Itga9 (101717104): integrin subunit alpha 9 [K06585]
- Itga10 (101701994): integrin subunit alpha 10 [K06586]
- Itga11 (101710116): integrin subunit alpha 11 [K06587]
- Itgb5 (101702445): integrin subunit beta 5 [K06588]
- Itgb6 (101701540): integrin subunit beta 6 [K06589]
- Itgb7 (101719620): integrin subunit beta 7 [K06590]
- Itgb8 (101703316): integrin subunit beta 8 [K06591]
- Npnt (101718545): nephronectin [K06824]
- Col9a3 (101707537): collagen type IX alpha 3 chain [K08131]
- Col9a2 (101720556): collagen type IX alpha 2 chain [K08131]
- Col9a1 (101726107): collagen type IX alpha 1 chain [K08131]
- Sdc4 (101700829): syndecan 4 [K16338]
- Thbs1 (101701581): thrombospondin 1 [K16857]
- Col2a1 (101707672): collagen type II alpha 1 chain [K19719]
- Dmp1 (101725040): dentin matrix acidic phosphoprotein 1 [K23328]
- Fras1 (101706986): extracelluar matrix protein FRAS1 [K23379]
- Frem1 (101713531): FRAS1-related extracelluar matrix protein 1/2 [K23380]
- Frem2 (101713720): FRAS1-related extracelluar matrix protein 1/2 [K23380]
- Dspp (101724668): dentin sialophosphoprotein [K23573]
- Mepe (101705399): matrix extracellular phosphoglycoprotein [K26442]
